Pathway: testosterone biosynthetic pathway
Species: Heterocephalus glaber
Database: Rat Genome Database Pathway Ontology annotations
Description: Those metabolic reactions involved in the synthesis of testosterone, a C19-steroid hormone secreted primarily in the testes and ovaries and to a lesser extend by the adrenal glands.
Identifier: PW:0000778
Parent terms: is a C19-steroid hormone biosynthetic pathway
Evidence codes: ISO sequence orthology

Genes annotated directly (11):
- Cyp11a1 (cytochrome P450 family 11 subfamily A member 1): ISO PMID:18821018
- Cyp17a1 (cytochrome P450 family 17 subfamily A member 1): ISO PMID:18821018
- Fdx1 (ferredoxin 1): ISO PMID:18821018
- Fdxr (ferredoxin reductase): ISO PMID:18821018
- Hsd17b2 (hydroxysteroid 17-beta dehydrogenase 2): ISO PMID:15583024
- Hsd17b3 (hydroxysteroid 17-beta dehydrogenase 3): ISO PMID:18821018
- Por (cytochrome p450 oxidoreductase): ISO PMID:18821018
- Srd5a1 (steroid 5 alpha-reductase 1): ISO PMID:18821018
- Srd5a2 (steroid 5 alpha-reductase 2): ISO PMID:18821018
- Star (steroidogenic acute regulatory protein): ISO PMID:18821018
- Sts (steroid sulfatase): ISO PMID:21693170
